AMP biosynthesis via salvage pathway in Pelistega ratti

Class: Purine metabolism. Proteins placed by automatic annotation (unreviewed entries).

Sub-pathway: AMP from ADP
Step 1 of 1: adenylate kinase (EC 2.7.4.3). Genes: adk (F9B74_03540, A0A6L9Y4U0)
  AMP + ATP = 2 ADP [RHEA:12973]

Sub-pathway: AMP from adenine
Step 1 of 1: adenine phosphoribosyltransferase (EC 2.4.2.7). Genes: apt (F9B74_00870, A0A6L9Y404)
  AMP + diphosphate = 5-phospho-alpha-D-ribose 1-diphosphate + adenine [RHEA:16609]
